Gut microbiome atlas model msp_0451: Pyrimidine metabolism
Organism: unclassified Ruminococcus (metagenomic species pangenome msp_0451)
46 reactions.
The model file names no subsystems; reactions are grouped by the subsystem or pathway that their identifiers have in BiGG, VMH, KEGG or MetaCyc, so a group may be only a fragment of its pathway.

- H2O + CMP => Phosphate + H+ + Cytidine in the cytosol. Cytidine-5'-monophosphate phosphohydrolase (EC 3.1.3.5, 3.1.3.5), no gene assigned.
- ATP + Cytidine => ADP + CMP in the cytosol. ATP:cytidine 5'-phosphotransferase (EC 2.7.1.48), no gene assigned.
- UTP + Cytidine => UDP + CMP in the cytosol. UTP:cytidine 5'-phosphotransferase (EC 2.7.1.48), no gene assigned.
- GTP + Cytidine => GDP + CMP in the cytosol. GTP:cytidine 5'-phosphotransferase (EC 2.7.1.48), no gene assigned.
- ITP + Cytidine => CMP + IDP in the cytosol. ITP:cytidine 5'-phosphotransferase (EC 2.7.1.48), no gene assigned.
- H2O + H+ + Cytidine => NH3 + Uridine in the cytosol. Cytidine aminohydrolase (EC 3.5.4.5), no gene assigned.
- ATP + Uridine => ADP + UMP in the cytosol. ATP:uridine 5'-phosphotransferase (EC 2.7.1.48), no gene assigned.
- ATP + UMP <=> ADP + UDP in the cytosol. ATP:nucleoside-phosphate phosphotransferase (EC 2.7.4.4, 2.7.4.14, 2.7.4.22, 2.7.4.-), no gene assigned.
- H2O + UMP => Phosphate + H+ + Uridine in the cytosol. Uridine 5'-monophosphate phosphohydrolase (EC 3.1.3.5, 3.1.3.5), no gene assigned.
- UTP + Uridine => UDP + UMP in the cytosol. UTP:uridine 5'-phosphotransferase (EC 2.7.1.48), no gene assigned.
- H+ + Orotidylic acid <=> CO2 + UMP in the cytosol. Orotidine-5'-phosphate carboxy-lyase (EC 4.1.1.23), no gene assigned.
- GTP + Uridine => GDP + UMP in the cytosol. GTP:uridine 5'-phosphotransferase (EC 2.7.1.48), no gene assigned.
- ITP + Uridine => IDP + UMP in the cytosol. ITP:uridine 5'-phosphotransferase (EC 2.7.1.48), no gene assigned.
- Phosphate + H+ + Uridine <=> Uracil + Ribose 1-phosphate in the cytosol. Uridine:orthophosphate ribosyltransferase (EC 2.4.2.2, 2.4.2.3), no gene assigned.
- Uracil + PRPP => PPi + UMP in the cytosol. UMP:pyrophosphate phosphoribosyltransferase (EC 2.4.2.9), no gene assigned.
- Phosphate + H+ + Deoxyuridine <=> Uracil + deoxyribose-1-phosphate in the cytosol. deoxyuridine:orthophosphate 2-deoxy-D-ribosyltransferase (EC 2.4.2.1, 2.4.2.4, 2.4.2.23, 2.4.2.2), no gene assigned.
- Phosphate + H+ + Thymidine <=> Thymine + deoxyribose-1-phosphate in the cytosol. Thymidine:orthophosphate deoxyribosyltransferase (EC 2.4.2.4), no gene assigned.
- Phosphate + H+ + Cytidine <=> Cytosine + Ribose 1-phosphate in the cytosol. Cytidine:orthophosphate alpha-D-ribosyltransferase (EC 2.4.2.2), no gene assigned.
- H2O + H+ + Cytosine => NH3 + Uracil in the cytosol. Cytosine aminohydrolase (EC 3.5.4.1), no gene assigned.
- dGTP + Uridine => UMP + dGDP in the cytosol. dGTP:uridine 5'-phosphotransferase (EC 2.7.1.48), no gene assigned.
- Uridine + dUTP => UMP + dUDP in the cytosol. dUTP:uridine 5'-phosphotransferase (EC 2.7.1.48), no gene assigned.
- ATP + dUMP <=> ADP + dUDP in the cytosol. ATP:dTMP phosphotransferase (EC 2.7.4.4, 2.7.4.9), no gene assigned.
- dGTP + Cytidine => CMP + dGDP in the cytosol. dGTP:cytidine 5'-phosphotransferase (EC 2.7.1.48), no gene assigned.
- dUTP + Cytidine => CMP + dUDP in the cytosol. dUTP:cytidine 5'-phosphotransferase (EC 2.7.1.48), no gene assigned.
- ATP + CMP <=> ADP + CDP in the cytosol. ATP:CMP phosphotransferase (EC 2.7.4.14), no gene assigned.
- H2O + 2 ATP + L-Glutamine + H2CO3 => 2 ADP + Phosphate + L-Glutamate + H+ + Carbamoylphosphate in the cytosol. Carbon-dioxide:L-glutamine amido-ligase (ADP-forming, (EC 6.3.5.5), no gene assigned.
- L-Aspartate + Carbamoylphosphate => Phosphate + 2 H+ + N-Carbamoyl-L-aspartate in the cytosol. Carbamoyl-phosphate:L-aspartate carbamoyltransferase (EC 2.1.3.2), no gene assigned.
- H2O + S-Dihydroorotate <=> H+ + N-Carbamoyl-L-aspartate in the cytosol. (S)-Dihydroorotate amidohydrolase (EC 3.5.2.3), no gene assigned.
- H2O + UppppU => UTP + UMP in the cytosol. P1,P4-Bis(5'-nucleosyl)-tetraphosphate nucleotidohydrolase (EC 3.6.1.17), no gene assigned.
- ATP + NH3 + UTP <=> ADP + Phosphate + CTP + 2 H+ in the cytosol. UTP:ammonia ligase(ADP-forming) (EC 6.3.4.2), no gene assigned.
- H2O + ATP + L-Glutamine + UTP => ADP + Phosphate + L-Glutamate + CTP + 2 H+ in the cytosol. UTP:ammonia ligase(ADP-forming) (EC 6.3.4.2), no gene assigned.
- UTP + trdrd => H2O + dUTP + trdox in the cytosol. Ribonucleotide reductase: UTP (EC 1.17.4.2), no gene assigned.
- H2O + dUTP => PPi + dUMP in the cytosol. dUTP nucleotidohydrolase (EC 3.6.1.19, 3.6.1.23), no gene assigned.
- H2O + dUMP => Phosphate + H+ + Deoxyuridine in the cytosol. 5'-nucleotidase (dUMP) (EC 3.1.3.5, 3.1.3.5), no gene assigned.
- ATP + Deoxyuridine => ADP + dUMP in the cytosol. ATP:deoxyuridine 5'-phosphotransferase (EC 2.7.1.21), no gene assigned.
- H2O + H+ + 5-Methylcytosine => NH3 + Thymine in the cytosol. 5-Methylcytosine aminohydrolase (EC 3.5.4.1), no gene assigned.
- NADH + H+ + Orotate => NAD + S-Dihydroorotate in the cytosol. (S)-Dihydroorotate:(acceptor) oxidoreductase (EC 1.3.1.14, 1.3.99.11, 1.3.3.2), no gene assigned.
- PRPP + Orotate => PPi + Orotidylic acid in the cytosol. Orotidine-5'-phosphate:pyrophosphate phosphoribosyltransferase (EC 2.4.2.10), no gene assigned.
- ATP + dTMP <=> ADP + dTDP in the cytosol. ATP:dTMP phosphotransferase (EC 2.7.4.12, 2.7.4.9), no gene assigned.
- H2O + H+ + Deoxycytidine => NH3 + Deoxyuridine in the cytosol. Deoxycytidine aminohydrolase (EC 3.5.4.14, 3.5.4.5), no gene assigned.
- ATP + Pseudouridine => ADP + Pseudouridine 5'-phosphate in the cytosol. ATP:pseudouridine 5'-phosphotransferase (EC 2.7.1.83), no gene assigned.
- H2O + 2',3'-Cyclic UMP => 3'-UMP in the cytosol. 2',3'-Cyclic UMP 3'-nucleotidohydrolase (EC 3.1.4.16), no gene assigned.
- H2O + 3'-UMP => Phosphate + H+ + Uridine in the cytosol. Uridine 3'-monophosphate phosphohydrolase (EC 3.1.3.6), no gene assigned.
- H2O + 2',3'-Cyclic CMP => 3'-CMP in the cytosol. 2',3'-Cyclic CMP 3'-nucleotidohydrolase (EC 3.1.4.16), no gene assigned.
- H2O + 3'-CMP => Phosphate + H+ + Cytidine in the cytosol. Cytidine 3'-phosphate phosphohydrolase (EC 3.1.3.6), no gene assigned.
- NADP + trdrd => NADPH + H+ + trdox in the cytosol. TRDR (EC 1.6.4.5, 1.8.1.9), no gene assigned.